A KEGG organism pathway
Organism: Ursus arctos (brown bear) (Eukaryotes > Animals > Mammals > Carnivora)
Genes are placed on KEGG's reference pathway by orthology. The organism may not use every step.

Reactions
  L-Selenocysteine => L-Alanine + Hydrogen selenide. L-Selenocysteine + Reduced acceptor <=> Hydrogen selenide + L-Alanine + Acceptor (R03599, EC 4.4.1.16). Catalysed by selenocysteine lyase: SCLY (113250124).
  Hydrogen selenide => Selenophosphoric acid. ATP + Hydrogen selenide + H2O <=> AMP + Selenophosphoric acid + Orthophosphate (R03595, EC 2.7.9.3). Catalysed by selenide, water dikinase: SEPHS2 (113267680), SEPHS1 (113241399).
  O-Phosphoseryl-tRNA(Sec) + Selenophosphoric acid => L-Selenocysteinyl-tRNA(Sec). O-Phosphoseryl-tRNA(Sec) + Selenophosphoric acid + H2O <=> L-Selenocysteinyl-tRNA(Sec) + 2 Orthophosphate (R08224, EC 2.9.1.2). Catalysed by O-phospho-L-seryl-tRNASec:L-selenocysteinyl-tRNA synthase: SEPSECS (113266753).
  Selenate => Adenylyl selenate. ATP + Selenate <=> Diphosphate + Adenylyl selenate (R04929, EC 2.7.7.4). Catalysed by 3'-phosphoadenosine 5'-phosphosulfate synthase: PAPSS2 (113258979), PAPSS1 (113255537).
  Se-Methyl-L-selenocysteine => Methaneselenol. Se-Methyl-L-selenocysteine + H2O <=> Pyruvate + Ammonia + Methaneselenol (R09366, EC 4.4.1.1, 4.4.1.13). Catalysed by kynurenine---oxoglutarate transaminase / cysteine-S-conjugate beta-lyase / glutamine---phenylpyruvate transaminase: KYAT3 (113254441), KYAT1 (113266490); cystathionine gamma-lyase: CTH (113254538).
  Se-Methyl-L-selenocysteine => Methylselenopyruvate. Se-Methyl-L-selenocysteine + 4-Methylthio-2-oxobutanoic acid <=> Methylselenopyruvate + L-Methionine (R09373, EC 2.6.1.-). Catalysed by kynurenine---oxoglutarate transaminase / cysteine-S-conjugate beta-lyase / glutamine---phenylpyruvate transaminase: KYAT3, KYAT1.
  L-Selenocystathionine => Selenohomocysteine. L-Selenocystathionine + H2O <=> Selenohomocysteine + Ammonia + Pyruvate (R04941, EC 4.4.1.13). Catalysed by kynurenine---oxoglutarate transaminase / cysteine-S-conjugate beta-lyase / glutamine---phenylpyruvate transaminase: KYAT3, KYAT1.
  Selenohomocysteine => L-Selenomethionine. Selenohomocysteine + 5-Methyltetrahydropteroyltri-L-glutamate <=> L-Selenomethionine + Tetrahydropteroyltri-L-glutamate (R09365, EC 2.1.1.13). Catalysed by 5-methyltetrahydrofolate--homocysteine methyltransferase: MTR (113258942).
  L-Selenomethionine => Methaneselenol. L-Selenomethionine + H2O <=> Methaneselenol + Ammonia + 2-Oxobutanoate (R04770, EC 4.4.1.1). Catalysed by cystathionine gamma-lyase: CTH.
  L-Selenomethionine => Selenomethionyl-tRNA(Met). ATP + L-Selenomethionine + tRNA(Met) <=> AMP + Diphosphate + Selenomethionyl-tRNA(Met) (R04773, EC 6.1.1.10). Catalysed by methionyl-tRNA synthetase: MARS1 (113256380), MARS2 (123000085).
  Selenite => Hydrogen selenide. Hydrogen selenide + 3 NADP+ + 3 H2O <=> Selenite + 3 NADPH + 5 H+ (R03596, EC 1.8.1.9). Catalysed by thioredoxin reductase (NADPH): TXNRD2 (113245979), TXNRD1 (113256059).
  L-Seryl-tRNA(Sec) => O-Phosphoseryl-tRNA(Sec). L-Seryl-tRNA(Sec) + ATP <=> O-Phosphoseryl-tRNA(Sec) + ADP (R08223, EC 2.7.1.164). Catalysed by O-phosphoseryl-tRNA(Sec) kinase: PSTK (113252023).
  Methylselenic acid => Methaneselenol. 2 NADPH + 2 H+ + Methylselenic acid <=> 2 NADP+ + 2 H2O + Methaneselenol (R09372, EC 1.8.1.9). Catalysed by thioredoxin reductase (NADPH): TXNRD2, TXNRD1.

Compounds on the reference map, across all species
Protein; L-Alanine; Hydrogen selenide; Dimethyl selenide; Selenophosphoric acid; L-Selenomethionine; Selenomethionyl-tRNA(Met); Selenite; Adenylyl selenate; L-Selenocysteine; Se-Methyl-L-selenocysteine; Se-Methylselenomethionine; gamma-Glutamyl-Se-methylselenocysteine; Selenate; Selenohomocysteine; L-Selenocystathionine; Methaneselenol; L-Seryl-tRNA(Sec); L-Selenocysteinyl-tRNA(Sec); O-Phosphoseryl-tRNA(Sec); Selenodiglutathione; Glutathioselenol; Trimethylselenonium; 1-Methylseleno-N-acetyl-D-galactosamine; Methylselenic acid; Methylselenopyruvate; Methylselenocysteine Se-oxide

The pathway described above: Selenocompound metabolism - Ursus arctos (brown bear)
KEGG pathway uah00450
Class: Metabolism > Metabolism of other amino acids
